Serotonergic synapse - Mustela lutreola (European mink)
KEGG pathway mlk04726
Organism: Mustela lutreola (European mink) (Eukaryotes > Animals > Mammals > Carnivora)
Genes are placed on KEGG's reference pathway by orthology. The organism may not use every step.
Class: Organismal Systems > Nervous system

Interactions and regulation (reference wiring, genes placed by orthology):
  Calcium cation activates TRPC1.
  Serotonin activates HTR2A/HTR2C/HTR2B.
  HTR2A/HTR2C/HTR2B activates GNAQ.
  GNAQ activates PLCB1 group (PLCB1, PLCB4, PLCB3, PLCB2).
  PLCB1 group activates D-myo-Inositol 1,4,5-trisphosphate.
  D-myo-Inositol 1,4,5-trisphosphate activates ITPR1/ITPR2/ITPR3.
  Serotonin activates HTR3B/131824803 [HTR3]/131824804 [HTR3], HTR4/HTR6/HTR7, HTR1D group (HTR1D, HTR1F, HTR1A, HTR1E, HTR1B) and HTR5A/131826933 [HTR5].
  HTR2A/HTR2C/HTR2B activates CACNA1C group (CACNA1C, CACNA1D, CACNA1F, CACNA1S).
  GNAQ activates PLA2G4A group (PLA2G4A, PLA2G4B, PLA2G4E, PLA2G4D, PLA2G4F).
  HTR5A/131826933 [HTR5] activates GNAI3 group (GNAI3, GNAI2, GNAI1, GNAO1, GNB1, GNB2, GNB3, GNB4, GNB5, GNG2, GNG3, GNG4, GNG5, GNG7, GNG8, GNG10, GNG11, GNG14, GNG13, GNGT1, GNGT2, 131828138 [GNG5], 131838003 [GNG12]).
  GNAI3 group activates PLCB1 group and KCNJ3 group (KCNJ3, KCNJ6, KCNJ9, KCNJ5).
  GNAI3 group inhibits CACNA1A/CACNA1B and ADCY5.
  HTR1D group activates GNAI3 group.
  HTR4/HTR6/HTR7 activates 131807579 [GNAS]/131840487 [GNAS]/131840488 [GNAS].
  131807579 [GNAS]/131840487 [GNAS]/131840488 [GNAS] activates ADCY5.
  Diacylglycerol activates PRKCA/PRKCB/PRKCG.
  Calcium cation activates PRKCA/PRKCB/PRKCG.
  PTGS1/PTGS2 indirectly inhibits ADCY5.
  PRKCA/PRKCB/PRKCG inhibits CASP3.
  Calcium cation indirectly activates HRAS group (HRAS, KRAS, NRAS, 131810524 [NRAS]) and DUSP1.
  DUSP1 inhibits MAPK1/MAPK3 by dephosphorylation.
  MAPK1/MAPK3 activates PRKCA/PRKCB/PRKCG.
  HRAS group activates ARAF/BRAF/RAF1.
  ARAF/BRAF/RAF1 activates MAP2K1.
  MAP2K1 activates MAPK1/MAPK3 by phosphorylation.
  RAPGEF3 activates 3',5'-Cyclic AMP.
  3',5'-Cyclic AMP activates PRKACB/PRKACA.

Genes:
  MAOB (131821712): amine oxidase [flavin-containing] B [K00274; EC 1.4.3.4]
  131822198: monoamine oxidase [K00274; EC 1.4.3.4]
  ALOX12 (131815812): polyunsaturated fatty acid lipoxygenase ALOX12 isoform X1 [K00458; EC 1.13.11.31]
  131816066: polyunsaturated fatty acid (12S)/(13S)-lipoxygenase, epidermal-type-like [K00458; EC 1.13.11.31]
  131816515: polyunsaturated fatty acid lipoxygenase ALOX15 isoform X1 [K00460; EC 1.13.11.33]
  ALOX5 (131828702): polyunsaturated fatty acid 5-lipoxygenase isoform X1 [K00461; EC 1.13.11.34]
  TPH1 (131810080): tryptophan 5-hydroxylase 1 [K00502; EC 1.14.16.4]
  TPH2 (131839175): tryptophan 5-hydroxylase 2 isoform X1 [K00502; EC 1.14.16.4]
  PTGS1 (131812565): prostaglandin G/H synthase 1 isoform X1 [K00509; EC 1.14.99.1]
  DDC (131829158): aromatic-L-amino-acid decarboxylase [K01593; EC 4.1.1.28, 4.1.1.105]
  CASP3 (131820467): caspase-3 [K02187; EC 3.4.22.56]
  PRKCA (131815964): protein kinase C alpha type [K02677; EC 2.7.11.13]
  HRAS (131818337): GTPase HRas isoform X1 [K02833]
  HTR1D (131809914): 5-hydroxytryptamine receptor 1D [K04153]
  HTR1F (131825233): 5-hydroxytryptamine receptor 1F [K04153]
  HTR1A (131832279): 5-hydroxytryptamine receptor 1A [K04153]
  HTR1E (131833626): 5-hydroxytryptamine receptor 1E [K04153]
  HTR1B (131833672): 5-hydroxytryptamine receptor 1B [K04153]
  HTR2A (131813965): 5-hydroxytryptamine receptor 2A [K04157]
  HTR2C (131821035): 5-hydroxytryptamine receptor 2C [K04157]
  HTR2B (131827347): 5-hydroxytryptamine receptor 2B isoform X1 [K04157]
  HTR4 (131831742): 5-hydroxytryptamine receptor 4 isoform X1 [K04160]
  131826933: 5-hydroxytryptamine receptor 5B [K04161]
  HTR5A (131829979): 5-hydroxytryptamine receptor 5A [K04161]
  HTR6 (131809910): LOW QUALITY PROTEIN: 5-hydroxytryptamine receptor 6 [K04162]
  HTR7 (131828667): 5-hydroxytryptamine receptor 7 isoform X1 [K04163]
  CACNA1A (131823608): voltage-dependent P/Q-type calcium channel subunit alpha-1A isoform X1 [K04344]
  PRKACB (131808844): cAMP-dependent protein kinase catalytic subunit beta isoform X1 [K04345; EC 2.7.11.11]
  PRKACA (131823635): cAMP-dependent protein kinase catalytic subunit alpha isoform X1 [K04345; EC 2.7.11.11]
  GNG14 (131823580): putative guanine nucleotide-binding protein G(I)/G(S)/G(O) subunit gamma-14 [K04347]
  131838003: guanine nucleotide-binding protein G(I)/G(S)/G(O) subunit gamma-12-like [K04347]
  BRAF (131829849): serine/threonine-protein kinase B-raf isoform X1 [K04365; EC 2.7.11.1]
  RAF1 (131824239): RAF proto-oncogene serine/threonine-protein kinase isoform X1 [K04366; EC 2.7.11.1]
  MAP2K1 (131835957): dual specificity mitogen-activated protein kinase kinase 1 isoform X1 [K04368; EC 2.7.12.2]
  MAPK1 (131811758): mitogen-activated protein kinase 1 [K04371; EC 2.7.11.24]
  MAPK3 (131820131): mitogen-activated protein kinase 3 [K04371; EC 2.7.11.24]
  APP (131825283): amyloid-beta precursor protein isoform X1 [K04520]
  GNAO1 (131818465): guanine nucleotide-binding protein G(o) subunit alpha isoform X1 [K04534]
  GNB1 (131808851): guanine nucleotide-binding protein G(I)/G(S)/G(T) subunit beta-1 [K04536]
  GNB2 (131819170): guanine nucleotide-binding protein G(I)/G(S)/G(T) subunit beta-2 [K04537]
  GNB4 (131824844): guanine nucleotide-binding protein subunit beta-4 [K04538]
  GNB5 (131836300): guanine nucleotide-binding protein subunit beta-5 isoform X1 [K04539]
  GNG3 (131814104): guanine nucleotide-binding protein G(I)/G(S)/G(O) subunit gamma-3 [K04540]
  GNG4 (131829051): guanine nucleotide-binding protein G(I)/G(S)/G(O) subunit gamma-4 [K04541]
  GNG5 (131810292): guanine nucleotide-binding protein G(I)/G(S)/G(O) subunit gamma-5 [K04542]
  131828138: guanine nucleotide-binding protein G(I)/G(S)/G(O) subunit gamma-5-like [K04542]
  GNG7 (131823267): guanine nucleotide-binding protein G(I)/G(S)/G(O) subunit gamma-7 [K04543]
  GNG8 (131818745): guanine nucleotide-binding protein G(I)/G(S)/G(O) subunit gamma-8 [K04544]
  GNG10 (131812092): guanine nucleotide-binding protein G(I)/G(S)/G(O) subunit gamma-10 [K04545]
  GNG11 (131829388): guanine nucleotide-binding protein G(I)/G(S)/G(O) subunit gamma-11 [K04546]
  GNG13 (131820002): guanine nucleotide-binding protein G(I)/G(S)/G(O) subunit gamma-13 [K04547]
  GNGT1 (131829387): guanine nucleotide-binding protein G(T) subunit gamma-T1 [K04548]
  GNGT2 (131815902): guanine nucleotide-binding protein G(I)/G(S)/G(O) subunit gamma-T2 [K04549]
  GNAI3 (131810079): guanine nucleotide-binding protein G(i) subunit alpha-3 [K04630]
  GNAI2 (131823969): guanine nucleotide-binding protein G(i) subunit alpha-2 [K04630]
  GNAI1 (131829305): guanine nucleotide-binding protein G(i) subunit alpha-1 isoform X1 [K04630]
  131807579: neuroendocrine secretory protein 55 [K04632]
  131840487: LOW QUALITY PROTEIN: guanine nucleotide-binding protein G(s) subunit alpha isoforms XLas-like [K04632]
  131840488: guanine nucleotide-binding protein G(s) subunit alpha isoform X1 [K04632]
  GNAQ (131812467): guanine nucleotide-binding protein G(q) subunit alpha [K04634]
  131824803: 5-hydroxytryptamine receptor 3C-like [K04819]
  131824804: LOW QUALITY PROTEIN: 5-hydroxytryptamine receptor 3C-like [K04819]
  HTR3B (131836106): 5-hydroxytryptamine receptor 3B isoform X1 [K04819]
  CACNA1B (131812571): voltage-dependent N-type calcium channel subunit alpha-1B isoform X1 [K04849]
  CACNA1C (131838359): voltage-dependent L-type calcium channel subunit alpha-1C isoform X1 [K04850]
  CACNA1D (131824037): voltage-dependent L-type calcium channel subunit alpha-1D isoform X1 [K04851]
  CACNA1F (131821118): voltage-dependent L-type calcium channel subunit alpha-1F isoform X1 [K04853]
  CACNA1S (131814910): voltage-dependent L-type calcium channel subunit alpha-1S isoform X1 [K04857]
  KCND2 (131829673): potassium voltage-gated channel Shal-related subfamily D member 2 [K04892]
  KCNN2 (131832612): potassium intermediate/small conductance calcium-activated channel subfamily N member 2 [K04943]
  ITPR1 (131824160): inositol 1,4,5-trisphosphate receptor type 1 isoform X1 [K04958]
  ITPR2 (131838936): inositol 1,4,5-trisphosphate receptor type 2 [K04959]
  ITPR3 (131834230): inositol 1,4,5-trisphosphate receptor type 3 isoform X1 [K04960]
  TRPC1 (131825049): short transient receptor potential channel 1 isoform X1 [K04964]
  KCNJ3 (131827207): G protein-activated inward rectifier potassium channel 1 isoform X1 [K04997]
  KCNJ5 (131838542): G protein-activated inward rectifier potassium channel 4 [K04999]
  KCNJ6 (131825372): G protein-activated inward rectifier potassium channel 2 [K05000]
  KCNJ9 (131815351): G protein-activated inward rectifier potassium channel 3 [K05002]
  SLC6A4 (131815546): solute carrier family 6 (neurotransmitter transporter, serotonin) member 4 [K05037]
  GABRB1 (131824389): gamma-aminobutyric acid receptor subunit beta-1 [K05181]
  131825006: LOW QUALITY PROTEIN: gamma-aminobutyric acid receptor subunit beta-3-like [K05181]
  GABRB2 (131831865): gamma-aminobutyric acid receptor subunit beta-2 isoform X1 [K05181]
  GABRB3 (131835727): gamma-aminobutyric acid receptor subunit beta-3 isoform X1 [K05181]
  PLCB1 (131808069): 1-phosphatidylinositol 4,5-bisphosphate phosphodiesterase beta-1 isoform X1 [K05858; EC 3.1.4.11]
  PLCB4 (131808080): 1-phosphatidylinositol 4,5-bisphosphate phosphodiesterase beta-4 isoform X1 [K05858; EC 3.1.4.11]
  PLCB3 (131814631): 1-phosphatidylinositol 4,5-bisphosphate phosphodiesterase beta-3 [K05858; EC 3.1.4.11]
  PLCB2 (131836105): 1-phosphatidylinositol 4,5-bisphosphate phosphodiesterase beta-2 isoform X1 [K05858; EC 3.1.4.11]
  131828623: cytochrome P450 2C21 isoform X1 [K07413; EC 1.14.14.1]
  131828625: cytochrome P450 2C41-like isoform X1 [K07413; EC 1.14.14.1]
  131839562: cytochrome P450 2D15 isoform X1 [K07414; EC 1.14.14.1]
  131809515: cytochrome P450 2J2 [K07418; EC 1.14.14.1, 1.14.14.73, 1.14.14.74, 1.14.14.75]
  131809735: cytochrome P450 family 4 subfamily X [K07428; EC 1.14.14.1]
  GNB3 (131838470): guanine nucleotide-binding protein G(I)/G(S)/G(T) subunit beta-3 [K07825]
  GNG2 (131836560): guanine nucleotide-binding protein G(I)/G(S)/G(O) subunit gamma-2 [K07826]
  KRAS (131838926): GTPase KRas isoform X1 [K07827]
  NRAS (131810307): GTPase NRas isoform X1 [K07828]
  131810524: LOW QUALITY PROTEIN: GTPase NRas-like [K07828]
  RAPGEF3 (131838837): rap guanine nucleotide exchange factor 3 isoform X1 [K08014]
  ALOX12B (131816739): arachidonate 12-lipoxygenase, 12R-type [K08021; EC 1.13.11.-]
  ALOX15B (131816017): polyunsaturated fatty acid lipoxygenase ALOX15B [K08022; EC 1.13.11.33, 1.13.11.-]
  ADCY5 (131824632): adenylate cyclase type 5 isoform X1 [K08045; EC 4.6.1.1]
  SLC18A1 (131820098): MFS transporter, DHA1 family, solute carrier family 18 (vesicular amine transporter), member A1/2 [K08155]
  SLC18A2 (131830644): MFS transporter, DHA1 family, solute carrier family 18 (vesicular amine transporter), member A1/2 [K08155]
  ARAF (131821130): serine/threonine-protein kinase A-Raf isoform X1 [K08845; EC 2.7.11.1]
  PTGS2 (131814650): prostaglandin G/H synthase 2 [K11987; EC 1.14.99.1]
  PLA2G4A (131814320): cytosolic phospholipase A2 isoform X1 [K16342; EC 3.1.1.4]
  PLA2G4B (131836152): cytosolic phospholipase A2 beta [K16342; EC 3.1.1.4]
  PLA2G4E (131836157): cytosolic phospholipase A2 epsilon isoform X1 [K16342; EC 3.1.1.4]
  PLA2G4D (131836158): cytosolic phospholipase A2 delta [K16342; EC 3.1.1.4]
  PLA2G4F (131836160): cytosolic phospholipase A2 zeta [K16342; EC 3.1.1.4]
  PRKCB (131819600): protein kinase C beta type isoform X1 [K19662; EC 2.7.11.13]
  PRKCG (131818861): protein kinase C gamma type [K19663; EC 2.7.11.13]
  DUSP1 (131831918): dual specificity protein phosphatase 1 [K21278; EC 3.1.3.16, 3.1.3.48]
